EMBL GEMs Streptomyces scabiei 87 22: Arginine and proline metabolism
Organism: Streptomyces scabiei 87 22
40 reactions and 48 genes.
The model file names no subsystems; reactions are grouped by the subsystem or pathway that their identifiers have in BiGG, VMH, KEGG or MetaCyc, so a group may be only a fragment of its pathway.

1. Acetylornithine deacetylase (ACODA), EC 3.5.1.16
   N2-Acetyl-L-ornithine + H2O -> Acetate + Ornithine  (cytosol)
   Genes: WP_012999605.1 or WP_013004832.1

2. Ornithine carbamoyltransferase (OCBT), EC 2.1.3.3
   Carbamoyl phosphate + Ornithine <-> L-Citrulline + H+ + Phosphate  (cytosol)
   Genes: argF [WP_013000126_1]

3. Argininosuccinate synthase (ARGSS), EC 6.3.4.5
   L-Aspartate + ATP + L-Citrulline -> AMP + N(omega)-(L-Arginino)succinate + H+ + Diphosphate  (cytosol)
   Genes: argG [WP_013002085_1]

4. Argininosuccinate lyase (ARGSL), EC 4.3.2.1
   N(omega)-(L-Arginino)succinate <-> L-Arginine + Fumarate  (cytosol)
   Genes: argG [WP_013002085_1] or argH [WP_013004952_1]

5. L Arginine pyruvate transaminase (ARUH), EC 2.6.1.84
   L-Arginine + Pyruvate <-> L-Alanine + 2-Oxoarginine  (cytosol)
   Genes: WP_013001602.1

6. Oxoarginine decarboxylase (OARGDC), EC 4.1.1.75
   H+ + 2-Oxoarginine -> CO2 + 4-Guanidinobutanal  (cytosol)
   Genes: WP_013003401.1

7. 4 Guanidinobutanoate (GDBTALDH), EC 1.2.1.54
   H2O + NAD+ + 4-Guanidinobutanal -> 2 H+ + NADH + 4 Guanidinobutanoate  (cytosol)
   Genes: ACSCB3_RS39150 [WP_012998887_1]

8. 4-Guanidinobutanoate amidinohydrolase (GUDBUTNAH), EC 3.5.3.7
   H2O + 4 Guanidinobutanoate -> 4-Aminobutanoate + Urea  (cytosol)
   Genes: WP_013003400.1

9. 4-aminobutyrate transaminase (ABTA), EC 2.6.1.19
   4-Aminobutanoate + 2-Oxoglutarate -> L-Glutamate + Succinic semialdehyde  (cytosol)
   Genes: WP_013005341.1 or gabT [WP_037728259_1]

10. N-acetylglutamate synthase (ACGS), EC 2.3.1.1
   Acetyl-CoA + L-Glutamate -> N-Acetyl-L-glutamate + CoA + H+  (cytosol)
   Genes: ACSCB3_RS25700 [WP_013001655_1] or argJ [WP_013004943_1]

11. Acetylglutamate kinase (ACGK), EC 2.7.2.8
   N-Acetyl-L-glutamate + ATP -> N-Acetyl-L-glutamyl 5-phosphate + ADP  (cytosol)
   Genes: argB [WP_013004944_1]

12. N-acetyl-g-glutamyl-phosphate reductase (AGPR), EC 1.2.1.38
   N-Acetyl-L-glutamate 5-semialdehyde + NADP+ + Phosphate <-> N-Acetyl-L-glutamyl 5-phosphate + H+ + NADPH  (cytosol)
   Genes: argC [WP_013004942_1]

13. Acetylornithine transaminase (ACOTA), EC 2.6.1.11
   N2-Acetyl-L-ornithine + 2-Oxoglutarate <-> N-Acetyl-L-glutamate 5-semialdehyde + L-Glutamate  (cytosol)
   Genes: WP_012998118.1 or WP_012999179.1 or WP_013002401.1 or ACSCB3_RS09345 [WP_013004945_1]

14. N-acetylornithine deacetylase (NACODA)
   N-Acetyl-L-glutamate 5-semialdehyde + H2O -> Acetate + L-Glutamate 5-semialdehyde  (cytosol)
   Genes: WP_012999605.1 or WP_013004832.1

15. L-glutamate 5-semialdehyde dehydratase (spontaneous) (G5SADs)
   L-Glutamate 5-semialdehyde -> 1-Pyrroline-5-carboxylate + H+ + H2O  (cytosol)
   Genes: none (spontaneous)

16. 1-pyrroline-5-carboxylate dehydrogenase (P5CD), EC 1.5.1.12
   1-Pyrroline-5-carboxylate + 2 H2O + NAD+ -> L-Glutamate + H+ + NADH  (cytosol)
   Genes: WP_012999515.1 or WP_013000484.1

17. Glutamate 5-kinase (GLU5K), EC 2.7.2.11
   ATP + L-Glutamate -> ADP + L-Glutamate 5-phosphate  (cytosol)
   Genes: proB [WP_037723832_1]

18. Glutamate-5-semialdehyde dehydrogenase (G5SD), EC 1.2.1.41
   L-Glutamate 5-phosphate + H+ + NADPH -> L-Glutamate 5-semialdehyde + NADP+ + Phosphate  (cytosol)
   Genes: ACSCB3_RS15755 [WP_013003603_1]

19. Glutamate 5 semialdehyde dehydrogenase (G5SD2), EC 1.2.1.41
   L-Glutamate 5-phosphate + H+ + NADH -> L-Glutamate 5-semialdehyde + NAD+ + Phosphate  (cytosol)
   Genes: ACSCB3_RS15755 [WP_013003603_1]

20. 2-keto-4-methylthiobutyrate transamination (UNK3), EC 2.6.1.5, 2.6.1.57
   L-Glutamate + 2-keto-4-methylthiobutyrate -> 2-Oxoglutarate + L-Methionine  (cytosol)
   Genes: ACSCB3_RS29740 [WP_013000910_1]

21. Ornithine transaminase (ORNTA), EC 2.6.1.13
   2-Oxoglutarate + Ornithine -> L-Glutamate + L-Glutamate 5-semialdehyde  (cytosol)
   Genes: WP_012998118.1 or WP_012999179.1 or rocD [WP_013005263_1]

22. Putrescine Transaminase (PTRCTA), EC 2.6.1.82
   2-Oxoglutarate + Putrescine -> 4-Aminobutanal + L-Glutamate  (cytosol)
   Genes: WP_012999179.1 or WP_013005341.1

23. Aminobutyraldehyde dehydrogenase (ABUTD), EC 1.2.1.3
   4-Aminobutanal + H2O + NAD+ -> 4-Aminobutanoate + 2 H+ + NADH  (cytosol)
   Genes: ACSCB3_RS32370 [WP_013000376_1] or WP_013001218.1 or WP_013001695.1

24. Pyrroline-5-carboxylate reductase (P5CR), EC 1.5.1.2
   1-Pyrroline-5-carboxylate + 2 H+ + NADPH -> NADP+ + L-Proline  (cytosol)
   Genes: proC [WP_020113787_1]

25. Proline dehydrogenase (PROD2), EC 1.5.99.8
   FAD + L-Proline -> 1-Pyrroline-5-carboxylate + FADH2 + H+  (cytosol)
   Genes: ACSCB3_RS31765 [WP_013000485_1]

26. Pyrroline-5-carboxylate reductase(nadh) (P5CRx), EC 1.5.99.8
   1-Pyrroline-5-carboxylate + 2 H+ + NADH -> NAD+ + L-Proline  (cytosol)
   Genes: proC [WP_020113787_1]

27. Succinate-semialdehyde dehydrogenase (NAD) (SSALx), EC 1.2.1.24
   H2O + NAD+ + Succinic semialdehyde -> 2 H+ + NADH + Succinate  (cytosol)
   Genes: ACSCB3_RS06070 [WP_013005343_1] or WP_041668975.1 or (ACSCB3_RS27440 [WP_013001348_1] and ACSCB3_RS06380 [WP_013005281_1])

28. Succinate-semialdehyde dehydrogenase (NADP) (SSALy), EC 1.2.1.79
   H2O + NADP+ + Succinic semialdehyde -> 2 H+ + NADPH + Succinate  (cytosol)
   Genes: ACSCB3_RS27440 [WP_013001348_1] or ACSCB3_RS06380 [WP_013005281_1] or ACSCB3_RS06070 [WP_013005343_1] or WP_041670003.1 or (ACSCB3_RS27440 [WP_013001348_1] and ACSCB3_RS06380 [WP_013005281_1])

29. Ornithine cyclodeaminase (ORNCD), EC 4.3.1.12
   Ornithine -> Ammonium + L-Proline  (cytosol)
   Genes: WP_012999815.1

30. Adenosylmethionine decarboxylase (ADMDC), EC 4.1.1.50
   S-Adenosyl-L-methionine + H+ -> S-Adenosylmethioninamine + CO2  (cytosol)

31. Spermidine synthase (SPMS), EC 2.5.1.16
   S-Adenosylmethioninamine + Putrescine -> 5-Methylthioadenosine + H+ + Spermidine  (cytosol)
   Genes: WP_041669398.1

32. Methylthioadenosine nucleosidase (MTAN), EC 3.2.2.9
   5-Methylthioadenosine + H2O -> 5-Methylthio-D-ribose + Adenine  (cytosol)
   Genes: ACSCB3_RS31215 [WP_013000597_1] or WP_049875702.1

33. 5-methylthioribose kinase (MTRK), EC 2.7.1.100
   5-Methylthio-D-ribose + ATP -> ADP + H+ + 5-Methylthio-5-deoxy-D-ribose 1-phosphate  (cytosol)
   Genes: WP_013004854.1

34. 5-methylthioribose-1-phosphate isomerase (MTRI), EC 5.3.1.23
   5-Methylthio-5-deoxy-D-ribose 1-phosphate <-> 5-Methylthio-5-deoxy-D-ribulose 1-phosphate  (cytosol)
   Genes: WP_013003132.1 or mtnA [WP_013004847_1] or WP_013004854.1

35. 5-Methylthio-5-deoxy-D-ribulose 1-phosphate dehydratase (MDRPD), EC 4.2.1.109
   5-Methylthio-5-deoxy-D-ribulose 1-phosphate -> H2O + 2,3-diketo-5-methylthio-1-phosphopentane  (cytosol)
   Genes: mtnB [WP_013004848_1]

36. 2,3-diketo-5-methylthio-1-phosphopentane degradation reaction (DKMPPD)
   H2O + O2 + 2,3-diketo-5-methylthio-1-phosphopentane -> Formate + 2 H+ + Phosphate + 2-keto-4-methylthiobutyrate  (cytosol)

37. 5  methylthioadenosine phosphorylase (MTAP), EC 2.4.2.28
   5-Methylthioadenosine + Phosphate -> Adenine + 5-Methylthio-5-deoxy-D-ribose 1-phosphate  (cytosol)
   Genes: WP_041670932.1

38. Agmatinase (AGMT), EC 3.5.3.11
   Agmatine + H2O -> Putrescine + Urea  (cytosol)
   Genes: WP_013003400.1

39. Aminopeptidase (pro-gly) (AMPTASEPG)
   H2O + L-Prolinylglycine -> Glycine + L-Proline  (cytosol)
   Genes: WP_013003255.1 or ACSCB3_RS12915 [WP_013004261_1]

40. Carbamoyl-phosphate synthase (glutamine-hydrolysing) (CBPS), EC 6.3.5.5
   2 ATP + L-Glutamine + H2O + Bicarbonate -> 2 ADP + Carbamoyl phosphate + L-Glutamate + 2 H+ + Phosphate  (cytosol)
   Genes: carA [WP_013005036_1] or WP_013005037.1